RNA processing > pre-mRNA splicing > U2-type-intron-specific major spliceosome > U1 small nuclear ribonucleoprotein particle (snRNP) > accessory protein activities > pre-mRNA-processing protein (PRP39)
Aegilops tauschii, MapMan bin assignment (PLAZA 5.0)

Identifier: 16.2.1.1.5.3
Parent bin: RNA processing > pre-mRNA splicing > U2-type-intron-specific major spliceosome > U1 small nuclear ribonucleoprotein particle (snRNP) > accessory protein activities

Genes assigned to this bin (3):
- AET2Gv20469600
- AET2Gv20798000
- AET6Gv20075800
